L-tryptophan biosynthesis in Thermotoga petrophila RKU-10

Class: Amino-acid biosynthesis. Proteins placed by automatic annotation (unreviewed entries).

Sub-pathway: L-tryptophan from chorismate
Step 2 of 5: anthranilate phosphoribosyltransferase (EC 2.4.2.18). Genes: trpD (Tnap_0771, D2C7C9)
  N-(5-phospho-beta-D-ribosyl)anthranilate + diphosphate = 5-phospho-alpha-D-ribose 1-diphosphate + anthranilate [RHEA:11768]
Step 3 of 5: phosphoribosylanthranilate isomerase (EC 5.3.1.24). Genes: trpF (Tnap_0769, D2C7C7)
  N-(5-phospho-beta-D-ribosyl)anthranilate = 1-(2-carboxyphenylamino)-1-deoxy-D-ribulose 5-phosphate [RHEA:21540]
Step 4 of 5: indole-3-glycerol-phosphate synthase (EC 4.1.1.48). Genes: Tnap_0770 (D2C7C8)
  1-(2-carboxyphenylamino)-1-deoxy-D-ribulose 5-phosphate + H(+) = (1S,2R)-1-C-(indol-3-yl)glycerol 3-phosphate + CO2 + H2O [RHEA:23476]
Step 5 of 5: tryptophan synthase (EC 4.2.1.20). Genes: trpB (Tnap_0319, D2C637), trpA (Tnap_0767, D2C7C5), trpB (Tnap_0768, D2C7C6)
  (1S,2R)-1-C-(indol-3-yl)glycerol 3-phosphate + L-serine = D-glyceraldehyde 3-phosphate + L-tryptophan + H2O [RHEA:10532]
